Organism: Patagioenas fasciata monilis. Proteins placed by automatic annotation (unreviewed entries).

Sub-pathway: glutathione from L-cysteine and L-glutamate
Step 1 of 2: glutamate--cysteine ligase (EC 6.3.2.2). Genes: GCLC (AV530_005805, A0A1V4JMP8)
  L-cysteine + L-glutamate + ATP = gamma-L-glutamyl-L-cysteine + ADP + phosphate + H(+) [RHEA:13285]
Step 2 of 2: glutathione synthase (EC 6.3.2.3). Genes: GSS (AV530_018168, A0A1V4KL82)
  gamma-L-glutamyl-L-cysteine + glycine + ATP = glutathione + ADP + phosphate + H(+) [RHEA:13557]
  gamma-L-glutamyl-(2S)-2-aminobutanoate + glycine + ATP = ophthalmate + ADP + phosphate + H(+) [RHEA:72075]

Not placed at a step:
Other members. Genes: GCLM (AV530_007661, A0A1V4JYT7)

Pathway: glutathione biosynthesis (sulfur metabolism) in Patagioenas fasciata monilis.
